# Teichoic acid biosynthesis - Thioalkalivibrio sulfidiphilus
KEGG pathway tgr00552
Organism: Thioalkalivibrio sulfidiphilus (Prokaryotes > Bacteria > other Gammaproteobacteria > Thioalkalivibrio)
The steps and any description are KEGG's general ones. This genome's genes are matched to them by orthology.
Class: Metabolism > Glycan biosynthesis and metabolism

Teichoic acids (TAs) are a class of cell surface glycopolymers found in the cell wall of Gram-positive bacteria. They are anionic polymers consisting of glycerol phosphate (GroP) or ribitol phosphate (RboP) repeat units linked by phosphodiester bonds. There are two types of teichoic acids: wall teichoic acid (WTA), which is attached to peptidoglycan by a disaccharide linkage unit, and lipoteichoic acid (LTA), which is attached to the plasma membrane by the Glc-DAG anchor. The repat units of both WTA and LTA may further be modified by glycosyl residues and/or D-alanine esters, generating structural variations.

Reactions:
di-trans,poly-cis-Undecaprenyl diphosphate => di-trans,poly-cis-Undecaprenyl phosphate. di-trans,poly-cis-Undecaprenyl diphosphate + H2O <=> di-trans,poly-cis-Undecaprenyl phosphate + Orthophosphate (R05627, EC 3.6.1.27). Catalysed by undecaprenyl-diphosphatase: Tgr7_0330; undecaprenyl-diphosphatase: Tgr7_2733.
UDP-D-glucose + 1,2-Diacyl-sn-glycerol => alpha-Glc-DAG. UDP-D-glucose + 1,2-Diacyl-sn-glycerol <=> UDP + alpha-Glc-DAG (R12902, EC 2.4.1.337). Catalysed by 1,2-diacylglycerol 3-alpha-glucosyltransferase: Tgr7_1999.
